# Glycerolipid metabolism - Mycoplasma nasistruthionis
KEGG pathway mnh00561
Organism: Mycoplasma nasistruthionis (Prokaryotes > Bacteria > Mycoplasmatota > Mycoplasma)
Projected from a reference pathway through KEGG orthologs, so not all of it need apply to this organism.
Class: Metabolism > Lipid metabolism

Reactions
1-Acyl-sn-glycerol 3-phosphate => Phosphatidate. Phosphatidate + CoA <=> 1-Acyl-sn-glycerol 3-phosphate + Acyl-CoA (R02241, EC 2.3.1.51). Catalysed by 1-acyl-sn-glycerol-3-phosphate acyltransferase: FG904_01375.
Acyl-[acyl-carrier protein] => Acyl phosphate. Acyl-[acyl-carrier protein] + Orthophosphate <=> Acyl phosphate + Acyl-carrier protein (R12240, EC 2.3.1.274). Catalysed by phosphate acyltransferase: plsX (FG904_01870).
